XMP biosynthesis via de novo pathway in Bifidobacterium lemurum

Class: Purine metabolism. Proteins placed by automatic annotation (unreviewed entries).

Sub-pathway: XMP from IMP
Step 1 of 1: IMP dehydrogenase (EC 1.1.1.205). Genes: guaB (BLEM_0619, A0A261FU42)
  IMP + NAD(+) + H2O = XMP + NADH + H(+) [RHEA:11708]
